butanol and isobutanol biosynthesis (engineered) in Candidatus Scatosoma pullistercoris
Subsystem of SRR22360832_bin.23 (ParkinsonLab/Chicken_microbiome), a genome-scale metabolic model of Candidatus Scatosoma pullistercoris. It holds 17 reactions and 3 genes.

- NAD + Ethanol <-> H+ + NADH + Acetaldehyde in the cytosol. Ethanol:NAD+ oxidoreductase (EC 1.1.1.1), encoded by k141_153752_1405_2619 or k141_187810_1771_2823. KEGG R00754; MetaNetX MNXR95725.
- NAD + Glycerol <-> H+ + NADH + D-Glyceraldehyde in the cytosol. Glycerol:NAD+ oxidoreductase (EC 1.1.1.1), encoded by k141_153752_1405_2619 or k141_187810_1771_2823. KEGG R01036; MetaNetX MNXR95709.
- NAD + Retinol <-> H+ + NADH + Retinal in the cytosol. Retinol:NAD+ oxidoreductase (EC 1.1.1.1), encoded by k141_153752_1405_2619 or k141_187810_1771_2823. KEGG R02124; MetaNetX MNXR103439.
- H+ + NADH + Propanal <-> NAD + Optal in the cytosol. Propane-1,3-diol:NAD+ 1-oxidoreductase (EC 1.1.1.1), encoded by k141_153752_1405_2619 or k141_187810_1771_2823 or k141_92372_6888_5743. KEGG R02377; MetaNetX MNXR95727.
- NAD + 2-phenylethanol <-> H+ + NADH + alpha-Tolualdehyde in the cytosol. Phenylethylalcohol:NAD+ oxidoreductase (EC 1.1.1.1), encoded by k141_153752_1405_2619 or k141_187810_1771_2823. KEGG R02611; MetaNetX MNXR95722.
- NAD + Tyrosol <-> H+ + NADH + 4-Hydroxyphenylacetaldehyde in the cytosol. 4-Hydroxyphenylethanol:NAD+ oxidoreductase (EC 1.1.1.1), encoded by k141_153752_1405_2619 or k141_187810_1771_2823. KEGG R04304; MetaNetX MNXR108795.
- NAD + 5beta-Cholestane-3alpha,7alpha,26-triol <-> H+ + NADH + 3alpha,7alpha-Dihydroxy-5beta-cholestan-26-al in the cytosol. rxn03282 (EC 1.1.1.1), encoded by k141_153752_1405_2619 or k141_187810_1771_2823. KEGG R04805; MetaNetX MNXR109129.
- NAD + 3,4-Dihydroxyphenylethyleneglycol <-> H+ + NADH + 3,4-Dihydroxymandelaldehyde in the cytosol. 3,4-Dihydroxyphenylethyleneglycol:NAD+ oxidoreductase (EC 1.1.1.1), encoded by k141_153752_1405_2619 or k141_187810_1771_2823. KEGG R04880; MetaNetX MNXR94833.
- NAD + Isoamyl alcohol <-> H+ + NADH + 3-Methylbutanal in the cytosol. 3-Methylbutanol:NAD(P) oxidoreductase (EC 1.1.1.1), encoded by k141_153752_1405_2619 or k141_187810_1771_2823. MetaNetX MNXR95720.
- NAD + 1-Naphthalenemethanol <-> H+ + NADH + 1-Naphthaldehyde in the cytosol. 1-hydroxymethylnaphthalene:NAD+ oxidoreductase (EC 1.1.1.1), encoded by k141_153752_1405_2619 or k141_187810_1771_2823. KEGG R06917; MetaNetX MNXR110642.
- NAD + (2-Naphthyl)methanol <-> H+ + NADH + 2-Naphthaldehyde in the cytosol. (2-naphthyl)methanol:NAD+ oxidoreductase (EC 1.1.1.1), encoded by k141_153752_1405_2619 or k141_187810_1771_2823. KEGG R06927; MetaNetX MNXR110652.
- H+ + NADH + Chloral hydrate -> H2O + NAD + Trichloroethanol in the cytosol. Trichloroethanol:NAD+ oxidoreductase (EC 1.1.1.1), encoded by k141_153752_1405_2619 or k141_187810_1771_2823. KEGG R07105; MetaNetX MNXR110813.
- H+ + NADH + Aldophosphamide <-> NAD + Alcophosphamide in the cytosol. alcophosphamide:NAD+ oxidoreductase (EC 1.1.1.1), encoded by k141_153752_1405_2619 or k141_187810_1771_2823. KEGG R08281; MetaNetX MNXR111836.
- NAD + 2-Phenyl-1,3-propanediol monocarbamate <-> H+ + NADH + 3-Carbamoyl-2-phenylpropionaldehyde in the cytosol. 2-phenyl-1,3-propanediol monocarbamate:NAD+ oxidoreductase (EC 1.1.1.1), encoded by k141_153752_1405_2619 or k141_187810_1771_2823. KEGG R08306; MetaNetX MNXR111858.
- NAD + 4-Hydroxy-5-phenyltetrahydro-1,3-oxazin-2-one <-> H+ + NADH + 5-Phenyl-1,3-oxazinane-2,4-dione in the cytosol. 4-hydroxy-5-phenyltetrahydro-1,3-oxazin-2-one:NAD+ oxidoreductase (EC 1.1.1.1), encoded by k141_153752_1405_2619 or k141_187810_1771_2823. KEGG R08310; MetaNetX MNXR111862.
- NAD + trans-3-Chloro-2-propene-1-ol <-> H+ + NADH + 3-Chloroallyl aldehyde in the cytosol. trans-3-Chloro-2-propene-1-ol:NAD+ oxidoreductase (EC 1.1.1.1), encoded by k141_153752_1405_2619 or k141_187810_1771_2823. KEGG R05233; MetaNetX MNXR109409.
- NAD + cis-3-Chloro-2-propene-1-ol <-> H+ + NADH + cis-3-Chloroallyl aldehyde in the cytosol. cis-3-Chloro-2-propene-1-ol:NAD+ oxidoreductase (EC 1.1.1.1), encoded by k141_153752_1405_2619 or k141_187810_1771_2823. KEGG R05234; MetaNetX MNXR109410.

Genes: k141_153752_1405_2619, k141_187810_1771_2823, k141_92372_6888_5743